Phospholipid metabolism in Megasphaera elsdenii DSM 20460

Class: Lipid metabolism. Proteins placed by automatic annotation (unreviewed entries).

Member: acyl phosphate:glycerol-3-phosphate acyltransferase (EC 2.3.1.275). Genes: plsY (MELS_0948, G0VNZ2)
  an acyl phosphate + sn-glycerol 3-phosphate = a 1-acyl-sn-glycero-3-phosphate + phosphate [RHEA:34075]
Member: phosphate acyltransferase (EC 2.3.1.274). Genes: plsX (MELS_0073, G0VR52)
  a fatty acyl-[ACP] + phosphate = an acyl phosphate + holo-[ACP] [RHEA:42292]
